Phytohormone action > jasmonic acid > biosynthesis > oxophytodienoate export protein (JASSY)
Setaria italica, MapMan bin assignment (PLAZA 5.0)

Identifier: 11.7.1.5
Parent bin: Phytohormone action > jasmonic acid > biosynthesis

Genes assigned to this bin (1):
- Seita.2G178400
